NADH to cytochrome bd oxidase electron transfer

Organism: Yersinia pestis CO92
Source: YPES214092Cyc 21.5 (computationally predicted pathway/genome database)

Identifier: PWY0-1334
Pathway class: Aerobic Respiration; Electron Transfer
Evidence: computational

Reactions in order:
1. 5 H+ [in] + NADH [in] + a ubiquinone <=> 4 H+ [out] + NAD+ [in] + an ubiquinol (EC 1.6.5.3; NADH-DEHYDROG-A-RXN)
   enzyme: NADH dehydrogenase subunit B, encoded by nuoB (YPO2554)
   enzyme: NADH dehydrogenase subunit A, encoded by nuoA (YPO2555)
   enzyme: Na(+)-translocating NADH-quinone reductase subunit F, encoded by nqrF (YPO3235)
   enzyme: Na(+)-translocating NADH-quinone reductase subunit B, encoded by nqrB (YPO3239)
   enzyme: Na(+)-translocating NADH-quinone reductase subunit A, encoded by nqrA (YPO3240)
   enzyme: NADH dehydrogenase subunit N, encoded by nuoN (YPO2543)
   enzyme: NADH dehydrogenase subunit M, encoded by nuoM (YPO2544)
   enzyme: NADH dehydrogenase subunit L, encoded by nuoL (YPO2545)
   enzyme: NADH dehydrogenase subunit K, encoded by nuoK (YPO2546)
   enzyme: NADH dehydrogenase subunit J, encoded by nuoJ (YPO2547)
   enzyme: NADH dehydrogenase subunit I, encoded by nuoI (YPO2548)
   enzyme: NADH dehydrogenase subunit H, encoded by nuoH (YPO2549)
   enzyme: NADH dehydrogenase subunit G, encoded by nuoG (YPO2550)
   enzyme: NADH dehydrogenase subunit E, encoded by nuoE (YPO2552)
2. 2 ubiquinol + 4 H+ [in] + oxygen [in] => 2 ubiquinone + 4 H+ [out] + 2 H2O [in] (EC 1.10.3.14; RXN0-5266)
   enzyme: cytochrome d ubiquinol oxidase subunit III, encoded by YPO3565
   enzyme: cytochrome D ubiquinol oxidase subunit I, encoded by cydA (YPO1117)
   enzyme: cytochrome D ubiquinol oxidase subunit II, encoded by cydB (YPO1118)

Genes (17): YPO_RS13750, YPO_RS13755, nqrF, YPO_RS17105, YPO_RS17110, nuoN, nuoM, nuoL, nuoK, nuoJ, nuoI, nuoH, nuoG, nuoE, zapG, cydA, cydB
